Organism: Sus scrofa

Inferred computationally, by protein orthology, from the curated human pathway; names of forms and residue numbers follow that pathway's proteins.

Steps (the source gives no order; links and order are inferred where one step's product is used by another):

Step 1. AHR:2xHSP90:AIP:PTGES3 binds TCDD
Reaction: AHR:2xHSP90AB1:AIP:PTGES3 + TCDD => AHR:TCDD:2xHSP90AB1:AIP:PTGES3
Takes place in: cytosol
Enzyme or catalyst: AHR:2xHSP90AB1:AIP:PTGES3, nuclear receptor activity (active unit: AHR)
Where:
  AHR:2xHSP90AB1:AIP:PTGES3 = complex of Ghost homologue of AIP, 2 HSP90AB1, PTGES3, AHR
  TCDD = 2,3,7,8-tetrachlorodibenzodioxine
  AHR:TCDD:2xHSP90AB1:AIP:PTGES3 = complex of AHR:2xHSP90AB1:AIP:PTGES3, TCDD
Evidence (PubMed): 7961644, 11274138, 18540824, 12573486, 9447995, 22759865
Followed by: step 2

Step 2. AHR:TCDD:2xHSP90AB1:AIP:PTGES3 translocates from cytosol to nucleoplasm
Reaction: AHR:TCDD:2xHSP90AB1:AIP:PTGES3 [cytosol] => AHR:TCDD:2xHSP90AB1:AIP:PTGES3 [nucleoplasm]
Enzyme or catalyst: AHR:TCDD:2xHSP90AB1:AIP:PTGES3 [cytosol], nuclear receptor activity (active unit: AHR)
Evidence (PubMed): 18540824, 11259606

Step 3. AHR:TCDD binds ARNT
Reaction: AHR:TCDD + ARNT, ARNT2 => AHR:TCDD:ARNT
Takes place in: nucleoplasm
Enzyme or catalyst: ARNT, ARNT2, DNA-binding transcription activator activity, RNA polymerase II-specific
Where:
  AHR:TCDD = complex of TCDD, AHR
  ARNT, ARNT2 = any of ARNT, ARNT2
  AHR:TCDD:ARNT = complex of AHR:TCDD, ARNT, ARNT2
Evidence (PubMed): 10409767

Step 4. AHRR binds ARNT
Reaction: ARNT, ARNT2 + AHRR => AHRR:ARNT
Takes place in: nucleoplasm
Enzyme or catalyst: AHRR, DNA-binding transcription repressor activity, RNA polymerase II-specific
Where:
  AHRR:ARNT = complex of ARNT, ARNT2, AHRR
Evidence (PubMed): 17980155, 18848529, 18000031

Members (6): AHR, AHRR, ARNT, ARNT2, HSP90AB1, PTGES3

Name of the pathway: Aryl hydrocarbon receptor signalling
Reactome R-SSC-8937144; GO: xenobiotic metabolic process (GO:0006805)

Part of: Phase I - Functionalization of compounds

Evidence (PubMed): 18540824, 18848529, 16972786